Secondary metabolism > terpenoids > isoprenyl diphosphate biosynthesis
Lolium perenne, MapMan bin assignment (PLAZA 5.0)

Identifier: 9.1.3
Parent bin: Secondary metabolism > terpenoids
Child terms with annotated genes: Secondary metabolism > terpenoids > isoprenyl diphosphate biosynthesis > geranyl diphosphate synthase complex (1); Secondary metabolism > terpenoids > isoprenyl diphosphate biosynthesis > farnesyl diphosphate synthase (4); Secondary metabolism > terpenoids > isoprenyl diphosphate biosynthesis > isoprenyl diphosphate synthase (IDS) (5)

Secondary metabolism > terpenoids > isoprenyl diphosphate biosynthesis > geranyl diphosphate synthase complex (1):
- V3.Lp_chr6_0G13156

Secondary metabolism > terpenoids > isoprenyl diphosphate biosynthesis > farnesyl diphosphate synthase (4):
V3.Lp_chr2_0G23070, V3.Lp_chr3_0G15574, V3.Lp_chr3_0G15220, V3.Lp_chr1_0G15272

Secondary metabolism > terpenoids > isoprenyl diphosphate biosynthesis > isoprenyl diphosphate synthase (IDS) (5):
V3.Lp_chr2_0G6118 V3.Lp_chr6_0G13156 V3.Lp_chr1_0G6054 V3.Lp_chr3_0G18390 V3.Lp_chr1_0G6050
